ADP-L-glycero-beta-D-manno-heptose biosynthesis in Parapedobacter luteus

Class: Nucleotide-sugar biosynthesis. Proteins placed by automatic annotation (unreviewed entries).

Sub-pathway: ADP-L-glycero-beta-D-manno-heptose from D-glycero-beta-D-manno-heptose 7-phosphate
Step 1 of 4: D-glycero-beta-D-manno-heptose-7-phosphate kinase (EC 2.7.1.167); D-glycero-beta-D-manno-heptose 1-phosphate adenylyltransferase (EC 2.7.7.70). Genes: hldE (SAMN05660226_03542, A0A1T5ETN5)
  D-glycero-beta-D-manno-heptose 7-phosphate + ATP = D-glycero-beta-D-manno-heptose 1,7-bisphosphate + ADP + H(+) [RHEA:27473]
  D-glycero-beta-D-manno-heptose 1-phosphate + ATP + H(+) = ADP-D-glycero-beta-D-manno-heptose + diphosphate [RHEA:27465]
